Organism: Physcomitrium patens
Source: MapMan bin assignment (PLAZA 5.0)

Genes assigned to this bin (1):
- Pp3c4_26460

MapMan bin: Cellular respiration > oxidative phosphorylation > cytochrome c oxidase complex > accessory assembly components > component COX14
Identifier: 2.4.5.2.2
Parent bin: Cellular respiration > oxidative phosphorylation > cytochrome c oxidase complex > accessory assembly components
